A KEGG organism pathway
Organism: Macrococcus bovicus (Prokaryotes > Bacteria > Bacilli > Macrococcus)
The steps and any description are KEGG's general ones. This genome's genes are matched to them by orthology.
Only part of this genome's gene assignments is listed here.

## Interactions and regulation (reference wiring, genes placed by orthology)
Key: -> activation, -| inhibition, => induced expression, =| repressed expression, --- binding, -+- dissociation, ..> indirect effect, -/- lost interaction, ... state change.
QSV55_09645 [aur] -| LL-37

## Genes
QSV55_09645: M4 family metallopeptidase [K01401; EC 3.4.24.29]
mprF (QSV55_04470): phosphatidylglycerol lysyltransferase [K14205; EC 2.3.2.3]

Name of this pathway: Cationic antimicrobial peptide (CAMP) resistance - Macrococcus bovicus
KEGG pathway mboc01503
Class: Human Diseases > Drug resistance: antimicrobial
